Pathway: Carbon fixation in photosynthetic organisms - Psychrobacter sp. DAB_AL43B
KEGG pathway psyc00710
Organism: Psychrobacter sp. DAB_AL43B (Prokaryotes > Bacteria > other Gammaproteobacteria > Psychrobacter)
Projected from a reference pathway through KEGG orthologs, so not all of it need apply to this organism.
Class: Metabolism > Energy metabolism

[CAM (Crassulacean acid metabolism), dark (module M00168, complete in this genome)]
1) Phosphoenolpyruvate + CO2 => Oxaloacetate. Orthophosphate + Oxaloacetate <=> H2O + Phosphoenolpyruvate + CO2 (R00345, EC 4.1.1.31). Catalysed by phosphoenolpyruvate carboxylase: ppc (DABAL43B_1543).
2) Oxaloacetate => (S)-Malate. (S)-Malate + NAD+ <=> Oxaloacetate + NADH + H+ (R00342, EC 1.1.1.37). Catalysed by malate dehydrogenase: mdh (DABAL43B_2341).

[Reductive pentose phosphate cycle (Calvin cycle) (module M00165, partly present)]
1) CO2 + D-Ribulose 1,5-bisphosphate => 3-Phospho-D-glycerate. Reaction R00024. No gene is listed for this step.
2) 3-Phospho-D-glycerate => 3-Phospho-D-glyceroyl phosphate. ATP + 3-Phospho-D-glycerate <=> ADP + 3-Phospho-D-glyceroyl phosphate (R01512, EC 2.7.2.3). Catalysed by phosphoglycerate kinase: pgk (DABAL43B_0784).
3) 3-Phospho-D-glyceroyl phosphate => D-Glyceraldehyde 3-phosphate. D-Glyceraldehyde 3-phosphate + Orthophosphate + NAD+ <=> 3-Phospho-D-glyceroyl phosphate + NADH + H+ (R01061, EC 1.2.1.12). Catalysed by glyceraldehyde 3-phosphate dehydrogenase (phosphorylating): gapA (DABAL43B_1961), epd (DABAL43B_2116).
4) D-Glyceraldehyde 3-phosphate <=> Glycerone phosphate (R01015, EC 5.3.1.1). Catalysed by triosephosphate isomerase (TIM): tpiA (DABAL43B_0078).
5) D-Glyceraldehyde 3-phosphate + Glycerone phosphate => D-Fructose 1,6-bisphosphate. D-Fructose 1,6-bisphosphate <=> Glycerone phosphate + D-Glyceraldehyde 3-phosphate (R01068, EC 4.1.2.13). Catalysed by fructose-bisphosphate aldolase, class I: DABAL43B_0103; fructose-bisphosphate aldolase, class II: fda (DABAL43B_0786).
6) D-Fructose 1,6-bisphosphate => D-Fructose 6-phosphate. D-Fructose 1,6-bisphosphate + H2O <=> D-Fructose 6-phosphate + Orthophosphate (R00762, EC 3.1.3.11). Catalysed by fructose-1,6-bisphosphatase I: fbp (DABAL43B_0623).
7) D-Fructose 6-phosphate + D-Glyceraldehyde 3-phosphate <=> D-Erythrose 4-phosphate + D-Xylulose 5-phosphate (R01067, EC 2.2.1.1). Catalysed by transketolase: tkt (DABAL43B_2126).
8) D-Erythrose 4-phosphate + Glycerone phosphate => Sedoheptulose 1,7-bisphosphate. Sedoheptulose 1,7-bisphosphate <=> Glycerone phosphate + D-Erythrose 4-phosphate (R01829, EC 4.1.2.13). Catalysed by fructose-bisphosphate aldolase, class I: DABAL43B_0103; fructose-bisphosphate aldolase, class II: fda.
9) From the product of step 7: D-Erythrose 4-phosphate + D-Fructose 6-phosphate => Sedoheptulose 7-phosphate + D-Glyceraldehyde 3-phosphate. Sedoheptulose 7-phosphate + D-Glyceraldehyde 3-phosphate <=> D-Erythrose 4-phosphate + D-Fructose 6-phosphate (R08575, EC 2.2.1.2). Catalysed by transaldolase: tal (DABAL43B_1621).
10) From the product of step 8: Sedoheptulose 1,7-bisphosphate => Sedoheptulose 7-phosphate. Reaction R01845. No gene is listed for this step.
11) Sedoheptulose 7-phosphate + D-Glyceraldehyde 3-phosphate <=> D-Ribose 5-phosphate + D-Xylulose 5-phosphate (R01641, EC 2.2.1.1). Catalysed by transketolase: tkt.
12) D-Ribose 5-phosphate <=> D-Ribulose 5-phosphate (R01056, EC 5.3.1.6). Catalysed by ribose 5-phosphate isomerase A: rpiA (DABAL43B_1351).
13) From the product of step 11: D-Xylulose 5-phosphate => D-Ribulose 5-phosphate. D-Ribulose 5-phosphate <=> D-Xylulose 5-phosphate (R01529, EC 5.1.3.1). Catalysed by ribulose-phosphate 3-epimerase: rpe (DABAL43B_2290).
14) D-Ribulose 5-phosphate => D-Ribulose 1,5-bisphosphate. Reaction R01523. No gene is listed for this step.

[Further reactions]
- (S)-Malate <=> Pyruvate + CO2. (S)-Malate + NADP+ <=> Pyruvate + CO2 + NADPH + H+ (R00216, EC 1.1.1.40). Catalysed by malate dehydrogenase (oxaloacetate-decarboxylating)(NADP+): maeB (DABAL43B_1189).

[Modules complete in this genome]
- CAM (Crassulacean acid metabolism), dark (M00168)
